Organism: Xenopus tropicalis

Inferred computationally, by protein orthology, from the curated human pathway; names of forms and residue numbers follow that pathway's proteins.

Steps:

(1) SS18-containing ATPase complex binds SMARCC dimer:SMARCDs:BICRAs:BRD9
SMARCC dimer:SMARCDs:BICRAs:BRD9 + SS18 ATPase complex -> ncBAF
Compartment: nucleoplasm
Where:
  SMARCC dimer:SMARCDs:BICRAs:BRD9 = complex of SMARCC dimer:SMARCDs, BRD9, BICRA, BICRAL
  SMARCC dimer:SMARCDs = complex of SMARCC dimers, SMARCD1,2,3
  SMARCC dimers = any of SMARCC2 dimer
  SMARCC2 dimer = complex of 2 SMARCC2
  SMARCD1,2,3 = any of smarcd1, smarcd2
  BICRA, BICRAL = any of BICRA, BICRAL
  SS18 ATPase complex = complex of SS18,SS18L1, actg1, SMARCA2,SMARCA4, BCL7A,B,C, ACTL6A
  SS18,SS18L1 = any of SS18, SS18L1
  SMARCA2,SMARCA4 = any of SMARCA2, smarca4
  BCL7A,B,C = any of BCL7B, BCL7C
  ncBAF = complex of SMARCC dimer:SMARCDs, BRD9, BICRA, BICRAL, SS18 ATPase complex
PMID: 30343899, 33053319, 38081975, 32001526

Genes (14): actg1, actl6a, bcl7b, bcl7c, bicra, bicral, brd9, smarca2, smarca4, smarcc2, smarcd1, smarcd2, ss18, ss18l1

These steps make up the pathway: Formation of the non-canonical BAF (ncBAF) complex
Reactome R-XTR-9933947

Part of: SWI/SNF chromatin remodelers

PMID: 30343899, 33053319, 33143733, 30510198, 30397315, 27376689, 29374058